One subsystem of AGORA2 Clostridium pasteurianum BC1, a genome-scale metabolic model of Clostridium pasteurianum BC1, version 2.01: 3 reactions and 5 genes.

- 2 H+ + 2 superoxide → Hydrogen peroxide + O2 in the cytosol. Superoxide Dismutase (EC 1.15.1.1), encoded by (CLOPA_RS15085 or CLOPA_RS04940) or CLOPA_RS15290 or (CLOPA_RS15085 or CLOPA_RS04940). KEGG R00275; MetaNetX MNXR104498.
- Hydrogen peroxide + Reduced thioredoxin → 2 H2O + Oxidized thioredoxin in the cytosol. hydrogen peroxide reductase (thioredoxin) (EC 1.11.1.7), encoded by CLOPA_RS21015. MetaNetX MNXR84323.
- 2 Hydrogen peroxide → 2 H2O + O2 in the cytosol. Hydrogen-Peroxide:Hydrogen-Peroxide Oxidoreductase Ec:1.11.1.6, encoded by CLOPA_RS03530. MetaNetX MNXR1045.

Genes: CLOPA_RS15085, CLOPA_RS04940, CLOPA_RS15290, CLOPA_RS21015, CLOPA_RS03530

Subsystem: ROS detoxification